One subsystem of AGORA2 Brachyspira aalborgi PC5099IV, a genome-scale metabolic model of Brachyspira aalborgi PC5099IV, version 2.01: 7 reactions and 5 genes.

- H2O + O-Phospho-4-hydroxy-L-threonine → 4-Hydroxy-L-threonine + phosphate in the cytosol. 4-Hydroxy-L-threonine synthase (EC 4.2.3.1), encoded by Brachyspira_aalborgi_PC5099IV__.RAST.CDS.678 or Brachyspira_aalborgi_PC5099IV__.RAST.CDS.2485.
- D-Erythrose 4-phosphate + H2O + NAD+ ⇌ 4-Phospho-D-erythronate + 2 H+ + NADH in the cytosol. Erythrose 4-phosphate dehydrogenase (EC 1.2.1.72), encoded by Brachyspira_aalborgi_PC5099IV__.RAST.CDS.831.
- NAD+ + O-Phospho-4-hydroxy-L-threonine ⇌ 2-Amino-3-oxo-4-phosphonooxybutyrate + H+ + NADH in the cytosol. NAD-dependent threonine 4-phosphate dehydrogenase (EC 1.1.1.262), encoded by Brachyspira_aalborgi_PC5099IV__.RAST.CDS.900.
- Glyceraldehyde 3-phosphate + L-glutamine + D-ribulose 5-phosphate(2-) → L-glutamate + 3 H2O + H+ + phosphate + Pyridoxal 5-phosphate in the cytosol. Pyridoxine biosynthesis glutamine amidotransferase (EC 2.4.2.-), no gene assigned.
- ATP + Pyridoxamine → ADP + H+ + Pyridoxamine 5-phosphate in the cytosol. Pyridoxamine Kinase (EC 2.7.1.35), encoded by Brachyspira_aalborgi_PC5099IV__.RAST.CDS.59.
- ATP + Pyridoxal → ADP + H+ + Pyridoxal 5-phosphate in the cytosol. Pyridoxal Kinase (EC 2.7.1.35), encoded by Brachyspira_aalborgi_PC5099IV__.RAST.CDS.59.
- ATP + Pyridoxine → ADP + H+ + Pyridoxine 5-phosphate in the cytosol. Pyridoxine Kinase (EC 2.7.1.35), encoded by Brachyspira_aalborgi_PC5099IV__.RAST.CDS.59.

Genes: Brachyspira_aalborgi_PC5099IV__.RAST.CDS.678, Brachyspira_aalborgi_PC5099IV__.RAST.CDS.2485, Brachyspira_aalborgi_PC5099IV__.RAST.CDS.831, Brachyspira_aalborgi_PC5099IV__.RAST.CDS.900, Brachyspira_aalborgi_PC5099IV__.RAST.CDS.59

Subsystem: Vitamin B6 metabolism